Organism: Miscanthus sinensis
Source: MapMan bin assignment (PLAZA 5.0)

LysM receptor kinase (5):
Misin05G116000, Misin07G075500, Misin17G042100, Misin19G189900, MisinT568300

Factor (1):
Misin01G146100

Infection-specific kinase (6):
Misin03G156800, Misin04G175400, Misin05G258500, Misin06G240000, Misin15G159100, Misin18G217200

LysM receptor kinase (2):
Misin01G428000, Misin02G438900

Calcium cation channel (4):
Misin01G474100, Misin02G466500, Misin06G338900, Misin16G018800

CCaMK-IPD3 kinase complex (4):
Misin19G226200, Misin18G007600, Misin18G262600, Misin19G014300

NSP1-NSP2 nodulation initiation complex (6):
Misin01G323700, Misin01G408100, Misin02G312300, Misin02G400500, Misin04G350600, Misin04G351200

Transcription factor (9):
Misin02G146800, Misin03G061300, Misin03G243900, Misin03G316400, Misin04G076000, Misin04G253000, Misin04G332000, Misin14G137200, Misin15G156600

Transcription factor (8):
Misin01G495500, Misin02G503800, Misin03G259300, Misin04G270000, Misin05G001400, Misin05G007500, Misin11G127800, Misin12G135000

Ubiquitin E3 ligase (2):
Misin05G012000, Misin06G001000

MapMan bin: External stimuli response > symbiont > symbiosis signalling pathway
Identifier: 26.10.1
Parent bin: External stimuli response > symbiont
Child terms with annotated genes: External stimuli response > symbiont > symbiosis signalling pathway > LysM receptor kinase (NFR1/LYK3) (5); External stimuli response > symbiont > symbiosis signalling pathway > symbiosis factor (VAPYRIN) (1); External stimuli response > symbiont > symbiosis signalling pathway > infection-specific kinase (RINRK) (6); External stimuli response > symbiont > symbiosis signalling pathway > LysM receptor kinase (NFR5/NFP) (2); External stimuli response > symbiont > symbiosis signalling pathway > calcium cation channel (DMI1/Pollux/Castor) (4); External stimuli response > symbiont > symbiosis signalling pathway > CCaMK-IPD3 kinase complex (4); External stimuli response > symbiont > symbiosis signalling pathway > NSP1-NSP2 nodulation initiation complex (6); External stimuli response > symbiont > symbiosis signalling pathway > transcription factor (ERN1) (9); External stimuli response > symbiont > symbiosis signalling pathway > transcription factor (NIN) (8); External stimuli response > symbiont > symbiosis signalling pathway > ubiquitin E3 ligase (CERBERUS/LIN) (2)
